One subsystem of 1000568.3 (emmamglass/ProbioticsAndWomensHealth), a genome-scale metabolic model of Megasphaera lornae: 14 reactions and 16 genes.
The model file names no subsystems; reactions are grouped by the subsystem or pathway that their identifiers have in BiGG, VMH, KEGG or MetaCyc, so a group may be only a fragment of its pathway.
The model names genes by KEGG entries, such as meg:DKB62_03995. These are probably homologs, not this organism's own genes.

reaction | equation | compartment | EC | gene rule | PMID
2-Oxosuccinamate amidohydrolase | 2-Oxosuccinamate + H2O ⇌ NH3 + Oxaloacetate | cytosol | 3.5.1.-, 3.5.1.3 | meg:DKB62_03995 | -
2-oxoglutarate-glutamate aminotransferase | 2-Oxoglutarate + L-Aspartate ⇌ L-Glutamate + Oxaloacetate | cytosol | 2.6.1.1 | med:MELS_1033 | -
GOGAT | NADP + 2 L-Glutamate ⇌ NADPH + 2-Oxoglutarate + L-Glutamine + H+ | cytosol | 1.4.1.13 | med:MELS_0704 or meg:DKB62_05330 | -
Glutamate Dehydrogenase 2 | H2O + NADP + L-Glutamate ⇌ NADPH + NH3 + 2-Oxoglutarate + H+ | cytosol | 1.4.1.3, 1.4.1.4 | med:MELS_0704 or meg:DKB62_05330 or meg:DKB62_03980 | -
ALT | 2-Oxoglutarate + L-Alanine ⇌ Pyruvate + L-Glutamate | cytosol | 2.6.1.2 | bprl:CL2_25400 | -
Glutamate-Ammonia Ligase | ATP + NH3 + L-Glutamate → ADP + Phosphate + L-Glutamine + H+ | cytosol | 6.3.1.2 | med:MELS_1915 | -
GLUN | H2O + L-Glutamine → NH3 + L-Glutamate | cytosol | 3.5.1.2, 3.5.1.38, 6.3.5.4 | meg:DKB62_05565 or haxi:HAALTHF_04080n or meg:DKB62_05570 | -
Glucosamine--Fructose-6-Phosphate Aminotransferase (Isomerizing) | L-Glutamine + D-fructose-6-phosphate ⇌ L-Glutamate + D-Glucosamine phosphate | cytosol | 2.6.1.16 | med:MELS_0887 | -
AS | H2O + ATP + L-Aspartate + L-Glutamine → L-Asparagine + PPi + AMP + L-Glutamate + 2 H+ | cytosol | 6.3.5.4 | cai:Caci_5966 | -
ASNN | H2O + L-Asparagine → NH3 + L-Aspartate | cytosol | 3.5.1.1, 3.5.1.38 | meg:DKB62_03010 | -
L-Aspartate ammonia-lyase | L-Aspartate ⇌ NH3 + Fumarate | cytosol | 3.5.1.38, 4.3.1.1 | slr:L21SP2_1966 | -
2-(Nomega-L-arginino)succinate arginine-lyase (fumarate-forming) | L-Argininosuccinate ⇌ L-Arginine + Fumarate | cytosol | 4.3.2.1 | med:MELS_0096 | -
ARGSS | Citrulline + ATP + L-Aspartate → PPi + AMP + 2 H+ + L-Argininosuccinate | cytosol | 6.3.4.5 | med:MELS_0097 | -
2-Oxoglutaramate amidohydrolase | 2-Oxoglutaramate + H2O ⇌ NH3 + 2-Oxoglutarate | cytosol | 3.5.1.-, 3.5.1.111, 3.5.1.3 | meg:DKB62_03995 | -

Genes: meg:DKB62_05565, haxi:HAALTHF_04080n, meg:DKB62_05570, cai:Caci_5966, med:MELS_0704, meg:DKB62_05330, meg:DKB62_03980, bprl:CL2_25400, meg:DKB62_03995, med:MELS_1915, med:MELS_0887, med:MELS_0096, slr:L21SP2_1966, med:MELS_1033, meg:DKB62_03010, med:MELS_0097

Subsystem: Alanine, aspartate and glutamate metabolism